# Tryptophan metabolism - Streptomyces tuirus
KEGG pathway stui00380
Organism: Streptomyces tuirus (Prokaryotes > Bacteria > Actinomycetota > Streptomyces)
The steps and any description are KEGG's general ones. This genome's genes are matched to them by orthology.
Class: Metabolism > Amino acid metabolism

[Reactions]
L-Tryptophan => L-Formylkynurenine. L-Tryptophan + Oxygen <=> L-Formylkynurenine (R00678, EC 1.13.11.11). Catalysed by tryptophan 2,3-dioxygenase: kynA (GCM10017668_37510).
3-Hydroxy-L-kynurenine => 3-Hydroxyanthranilate. 3-Hydroxy-L-kynurenine + H2O <=> 3-Hydroxyanthranilate + L-Alanine (R02668, EC 3.7.1.3). Catalysed by kynureninase: kynU (GCM10017668_37520).
L-Tryptophan => Indole. L-Tryptophan + H2O <=> Indole + Pyruvate + Ammonia (R00673, EC 4.1.99.1). Catalysed by tryptophanase: tnaA (GCM10017668_67990).
Anthranilate => 3-Hydroxyanthranilate. Anthranilate + FADH2 + Oxygen <=> 3-Hydroxyanthranilate + FAD + H2O (R09517, EC 1.14.14.8). Catalysed by anthranilate 3-monooxygenase (FAD) / 4-hydroxyphenylacetate 3-monooxygenase: GCM10017668_02130.
3-Hydroxyanthranilate => Cinnavalininate. 2 3-Hydroxyanthranilate + 4 Oxygen <=> Cinnavalininate + 2 Superoxide + 2 Hydrogen peroxide + 2 H+ (R02670, EC 1.11.1.21, 1.11.1.6). Catalysed by catalase: katA (GCM10017668_47320), katA (GCM10017668_67120), GCM10017668_68540; catalase-peroxidase: katG (GCM10017668_02870).
Indole-3-acetaldehyde => Indole-3-acetate. Indole-3-acetaldehyde + NAD+ + H2O <=> Indole-3-acetate + NADH + H+ (R02678, EC 1.2.1.3). Catalysed by aldehyde dehydrogenase (NAD+): GCM10017668_12920, GCM10017668_19650, GCM10017668_38920, GCM10017668_44560, GCM10017668_68370.
(Indol-3-yl)acetamide => Indole-3-acetate. (Indol-3-yl)acetamide + H2O <=> Indole-3-acetate + Ammonia (R03096, EC 3.5.1.4). Catalysed by amidase: GCM10017668_06210, amiE (GCM10017668_41750), amiB2 (GCM10017668_62800).
L-Formylkynurenine => Formylanthranilate. L-Formylkynurenine + H2O <=> Formylanthranilate + L-Alanine (R03936, EC 3.7.1.3). Catalysed by kynureninase: kynU.
L-Kynurenine => Anthranilate. L-Kynurenine + H2O <=> Anthranilate + L-Alanine (R00987, EC 3.7.1.3). Catalysed by kynureninase: kynU.
2-Oxoadipate => Glutaryl-CoA. 2-Oxoadipate + CoA + NAD+ <=> Glutaryl-CoA + CO2 + NADH + H+ (R01933, EC 1.2.1.-). Catalysed by dihydrolipoyl dehydrogenase: GCM10017668_18330.
Glutaryl-CoA => Crotonoyl-CoA. Glutaryl-CoA + Electron-transferring flavoprotein <=> Crotonoyl-CoA + Reduced electron-transferring flavoprotein + CO2 (R02488, EC 1.3.8.6). Catalysed by glutaryl-CoA dehydrogenase: GCM10017668_13370.
Crotonoyl-CoA => (S)-3-Hydroxybutanoyl-CoA. (S)-3-Hydroxybutanoyl-CoA <=> Crotonoyl-CoA + H2O (R03026, EC 4.2.1.17). Catalysed by enoyl-CoA hydratase: GCM10017668_49640; 3-hydroxyacyl-CoA dehydrogenase / enoyl-CoA hydratase / 3-hydroxybutyryl-CoA epimerase: GCM10017668_60880.
(S)-3-Hydroxybutanoyl-CoA => Acetoacetyl-CoA. (S)-3-Hydroxybutanoyl-CoA + NAD+ <=> Acetoacetyl-CoA + NADH + H+ (R01975, EC 1.1.1.35). Catalysed by 3-hydroxyacyl-CoA dehydrogenase / enoyl-CoA hydratase / 3-hydroxybutyryl-CoA epimerase: GCM10017668_60880.
Acetoacetyl-CoA => Acetyl-CoA. 2 Acetyl-CoA <=> CoA + Acetoacetyl-CoA (R00238, EC 2.3.1.9). Catalysed by acetyl-CoA C-acetyltransferase: GCM10017668_27920, GCM10017668_49110, GCM10017668_60870, atoB (GCM10017668_65600).
5-Hydroxyindoleacetaldehyde => 5-Hydroxyindoleacetate. 5-Hydroxyindoleacetaldehyde + NAD+ + H2O <=> 5-Hydroxyindoleacetate + H+ + NADH (R04903, EC 1.2.1.3). Catalysed by aldehyde dehydrogenase (NAD+): GCM10017668_12920, GCM10017668_19650, GCM10017668_38920, GCM10017668_44560, GCM10017668_68370.
